Pyridoxine 5'-phosphate biosynthesis in Streptomyces niveus

Class: Cofactor biosynthesis. Proteins placed by automatic annotation (unreviewed entries).

Sub-pathway: pyridoxine 5'-phosphate from D-erythrose 4-phosphate
Step 3 of 5: phosphoserine transaminase (EC 2.6.1.52). Genes: serC (BBN63_19355, A0A1U9QVE7)
  4-(phosphooxy)-L-threonine + 2-oxoglutarate = (R)-3-hydroxy-2-oxo-4-phosphooxybutanoate + L-glutamate [RHEA:16573]
  O-phospho-L-serine + 2-oxoglutarate = 3-phosphooxypyruvate + L-glutamate [RHEA:14329]
